Purine nucleoside salvage in Sistotremastrum niveocremeum HHB9708

Class: Purine metabolism. Proteins placed by automatic annotation (unreviewed entries).

Other members. Genes: SISNIDRAFT_473115 (A0A164YE01)
